Organism: Tripterygium wilfordii
Source: MapMan bin assignment (PLAZA 5.0)

Genes assigned to this bin (1):
- TWI53G0913

MapMan bin: Cellular respiration > glycolysis > methylglyoxal degradation > D-lactate dehydrogenase
Identifier: 2.1.2.4
Parent bin: Cellular respiration > glycolysis > methylglyoxal degradation
